L-threonine biosynthesis in Paludifilum halophilum

Class: Amino-acid biosynthesis. Proteins placed by automatic annotation (unreviewed entries).

Sub-pathway: L-threonine from L-aspartate
Step 1 of 5: aspartate kinase (EC 2.7.2.4). Genes: CHM34_05635 (A0A235B7N9), CHM34_00290 (A0A235BD41)
  L-aspartate + ATP = 4-phospho-L-aspartate + ADP [RHEA:23776]
Step 2 of 5: aspartate-semialdehyde dehydrogenase (EC 1.2.1.11). Genes: asd (CHM34_00285, A0A235BB17)
  L-aspartate 4-semialdehyde + phosphate + NADP(+) = 4-phospho-L-aspartate + NADPH + H(+) [RHEA:24284]
Step 3 of 5: homoserine dehydrogenase (EC 1.1.1.3). Genes: CHM34_03255 (A0A235BA19), CHM34_05060 (A0A235BA41), CHM34_02835 (A0A235BCB4)
  L-homoserine + NADP(+) = L-aspartate 4-semialdehyde + NADPH + H(+) [RHEA:15761]
Step 4 of 5: homoserine kinase (EC 2.7.1.39). Genes: thrB (CHM34_02825, A0A235BCA8)
  L-homoserine + ATP = O-phospho-L-homoserine + ADP + H(+) [RHEA:13985]
Step 5 of 5: threonine synthase (EC 4.2.3.1). Genes: CHM34_02830 (A0A235BE89)
  O-phospho-L-homoserine + H2O = L-threonine + phosphate [RHEA:10840]
